Citrate cycle (TCA cycle) - Streptomyces thermocarboxydus K155
KEGG pathway sthc00020
Organism: Streptomyces thermocarboxydus K155
Projected from a reference pathway through KEGG orthologs, so not all of it need apply to this organism.
Only part of this genome's gene assignments is listed here.
Class: Metabolism > Carbohydrate metabolism

Reactions
* Enzyme N6-(dihydrolipoyl)lysine <=> Enzyme N6-(lipoyl)lysine. Enzyme N6-(dihydrolipoyl)lysine + NAD+ <=> Enzyme N6-(lipoyl)lysine + NADH + H+ (R07618, EC 1.8.1.4). Catalysed by dihydrolipoyl dehydrogenase: lpdA (AY578_08900).
* Succinyl-CoA <=> Succinate. ATP + Succinate + CoA <=> ADP + Orthophosphate + Succinyl-CoA (R00405, EC 6.2.1.5). Catalysed by succinyl-CoA synthetase alpha subunit: sucD (AY578_20175), sucD (AY578_27820); succinyl-CoA synthetase beta subunit: sucC (AY578_20170), sucC (AY578_27815).
* Pyruvate + Thiamin diphosphate => 2-(alpha-Hydroxyethyl)thiamine diphosphate. Pyruvate + Thiamin diphosphate <=> 2-(alpha-Hydroxyethyl)thiamine diphosphate + CO2 (R00014, EC 1.2.4.1). Catalysed by pyruvate dehydrogenase E1 component: aceE (AY578_08915), aceE (AY578_09810).
* 2-(alpha-Hydroxyethyl)thiamine diphosphate + Enzyme N6-(lipoyl)lysine <=> [Dihydrolipoyllysine-residue acetyltransferase] S-acetyldihydrolipoyllysine + Thiamin diphosphate (R03270, EC 1.2.4.1). Catalysed by pyruvate dehydrogenase E1 component: aceE.

Modules complete in this genome
* Citrate cycle, second carbon oxidation, 2-oxoglutarate => oxaloacetate (M00011)
